One subsystem of EMBL GEMs Trueperella bernardiae LCDC 89 0504, a genome-scale metabolic model of Trueperella bernardiae LCDC 89 0504: 3 reactions and 2 genes.
The model file names no subsystems; reactions are grouped by the subsystem or pathway that their identifiers have in BiGG, VMH, KEGG or MetaCyc, so a group may be only a fragment of its pathway.

1. Beta-fructofuranosidase
   H2O + Alpha,alpha'-Trehalose 6-phosphate => D-Fructose + D-Glucose 6-phosphate  (cytosol)
   Genes: WP_062612741.1

2. Maltose 6  phosphate glucosidase, EC 3.2.1.122
   H2O + Maltose 6'-phosphate => D-Glucose 6-phosphate + D-Glucose  (cytosol)
   Genes: WP_062612741.1

3. Alpha glucosidase, EC 3.2.1.20
   H2O + Maltose => 2 D-Glucose  (cytosol)
   Genes: WP_062613466.1

Genes: WP_062612741.1, WP_062613466.1

Subsystem: Starch and sucrose metabolism